# RNA processing > mRNA silencing > transacting siRNA pathway > DRB4-DRB7.1 dsRNA-binding regulator complex > component DRB7

Organism: Davidia involucrata
Source: MapMan bin assignment (PLAZA 5.0)

Genes assigned to this bin (3):
- Dinv23308
- Dinv42901
- Dinv43200

Identifier: 16.9.1.4.2
Parent bin: RNA processing > mRNA silencing > transacting siRNA pathway > DRB4-DRB7.1 dsRNA-binding regulator complex
